Organism: Streptococcus criceti HS-6. Proteins placed by automatic annotation (unreviewed entries).

Sub-pathway: GMP from XMP (L-Gln route)
Step 1 of 1: GMP synthase (glutamine-hydrolyzing) (EC 6.3.5.2). Genes: guaA (STRCR_1553, G5JP22)
  XMP + L-glutamine + ATP + H2O = GMP + L-glutamate + AMP + diphosphate + 2 H(+) [RHEA:11680]

Pathway: GMP biosynthesis (purine metabolism) in Streptococcus criceti HS-6.
